Lipoprotein biosynthesis (N-acyl transfer) in Thiothrix eikelboomii

Class: Protein modification. Proteins placed by automatic annotation (unreviewed entries).

Member: apolipoprotein N-acyltransferase (EC 2.3.1.269). Genes: lnt (SAMN02745130_01201, A0A1T4W857)
  N-terminal S-1,2-diacyl-sn-glyceryl-L-cysteinyl-[lipoprotein] + a glycerophospholipid = N-acyl-S-1,2-diacyl-sn-glyceryl-L-cysteinyl-[lipoprotein] + a 2-acyl-sn-glycero-3-phospholipid + H(+) [RHEA:48228]
